A KEGG organism pathway
Organism: Halopseudomonas phragmitis (Prokaryotes > Bacteria > other Gammaproteobacteria > Halopseudomonas)
Projected from a reference pathway through KEGG orthologs, so not all of it need apply to this organism.
Only part of this genome's gene assignments is listed here.

## Genes
* BVH74_08185: ubiquinol-cytochrome c reductase iron-sulfur subunit [K00411; EC 7.1.1.8]

This pathway is Efferocytosis - Halopseudomonas phragmitis.
KEGG pathway ppha04148
Class: Cellular Processes > Transport and catabolism
